A KEGG organism pathway
Organism: Chitiniphilus purpureus (Prokaryotes > Bacteria > Betaproteobacteria > Chitiniphilus)
The steps and any description are KEGG's general ones. This genome's genes are matched to them by orthology.
Only part of this genome's gene assignments is listed here.

[Interactions and regulation (reference wiring, genes placed by orthology)]
blaOXA inhibits beta-Lactam antibiotics.
beta-Lactam antibiotics inhibits mrdA and the complex of N8I74_10490 [acrA] + N8I74_04185 [tolC].
bla inhibits beta-Lactam antibiotics.

[Genes]
N8I74_10490: efflux RND transporter periplasmic adaptor subunit [K03585]
mrdA (N8I74_17665): penicillin-binding protein 2 [K05515; EC 3.4.16.4]
N8I74_04185: TolC family outer membrane protein [K12340]
bla (N8I74_03400): metallo-beta-lactamase class B [K17837; EC 3.5.2.6]
blaOXA (N8I74_17380): beta-lactamase class D [K17838; EC 3.5.2.6]
N8I74_07780: response regulator [K18073]

The pathway described above: beta-Lactam resistance - Chitiniphilus purpureus
KEGG pathway chic01501
Class: Human Diseases > Drug resistance: antimicrobial
